Pathway: Tryptophan metabolism - Desulfosporosinus orientis
KEGG pathway dor00380
Organism: Desulfosporosinus orientis (Prokaryotes > Bacteria > Clostridia > Desulfosporosinus)
Projected from a reference pathway through KEGG orthologs, so not all of it need apply to this organism.
Class: Metabolism > Amino acid metabolism

Reactions
L-Tryptophan => Indole. L-Tryptophan + H2O <=> Indole + Pyruvate + Ammonia (R00673, EC 4.1.99.1). Catalysed by tryptophanase: Desor_2544.
Indole-3-acetaldehyde => Indole-3-acetate. Indole-3-acetaldehyde + NAD+ + H2O <=> Indole-3-acetate + NADH + H+ (R02678, EC 1.2.1.3). Catalysed by aldehyde dehydrogenase (NAD+): Desor_4311.
2-Oxoadipate => Glutaryl-CoA. 2-Oxoadipate + CoA + NAD+ <=> Glutaryl-CoA + CO2 + NADH + H+ (R01933, EC 1.2.1.-). Catalysed by dihydrolipoyl dehydrogenase: Desor_1246, Desor_4829.
Acetoacetyl-CoA => Acetyl-CoA. 2 Acetyl-CoA <=> CoA + Acetoacetyl-CoA (R00238, EC 2.3.1.9). Catalysed by acetyl-CoA C-acetyltransferase: Desor_2994, Desor_1182, Desor_1208, Desor_0836, Desor_0845, Desor_0857, Desor_1225, Desor_2528, Desor_2533, Desor_2981, Desor_2962, Desor_2975, Desor_2976, Desor_3047, Desor_2355, Desor_2568, Desor_4105, Desor_3913, Desor_3065.
5-Hydroxyindoleacetaldehyde => 5-Hydroxyindoleacetate. 5-Hydroxyindoleacetaldehyde + NAD+ + H2O <=> 5-Hydroxyindoleacetate + H+ + NADH (R04903, EC 1.2.1.3). Catalysed by aldehyde dehydrogenase (NAD+): Desor_4311.
